Pathway: Oxidative phosphorylation - Aquicella lusitana
KEGG pathway alg00190
Organism: Aquicella lusitana (Prokaryotes > Bacteria > other Gammaproteobacteria > Aquicella)
Derived from the reference map by orthology, which does not show that the pathway is active here.
Class: Metabolism > Energy metabolism

Reactions:
  Succinate + Quinone => Fumarate + Hydroquinone. Quinone + Succinate <=> Hydroquinone + Fumarate (R02164, EC 1.3.5.1). Catalysed by succinate dehydrogenase flavoprotein subunit: sdhA (AQULUS_11560); succinate dehydrogenase iron-sulfur subunit: sdhB (AQULUS_11550); succinate dehydrogenase cytochrome b subunit: sdhC (AQULUS_11580); succinate dehydrogenase membrane anchor subunit: sdhD (AQULUS_11570).
  Ubiquinone + NADH + H+ => Ubiquinol + NAD+. Ubiquinone + NADH + H+ + 4 H+ <=> Ubiquinol + NAD+ + 4 H+ (R11945, EC 7.1.1.2). Catalysed by NADH-quinone oxidoreductase subunit A: nqo7 (AQULUS_15690); NADH-quinone oxidoreductase subunit B: nuoB (AQULUS_15680); NADH-quinone oxidoreductase subunit C: nqo5 (AQULUS_15670); NADH-quinone oxidoreductase subunit D: nuoD (AQULUS_15660); NADH-quinone oxidoreductase subunit E: nqo2 (AQULUS_15650); NADH-quinone oxidoreductase subunit F: nuoF (AQULUS_15640); NADH-quinone oxidoreductase subunit G: nqo3 (AQULUS_15630); NADH-quinone oxidoreductase subunit H: nuoH (AQULUS_15620); NADH-quinone oxidoreductase subunit I: nuoI (AQULUS_15610); NADH-quinone oxidoreductase subunit J: nuoJ (AQULUS_15600); NADH-quinone oxidoreductase subunit K: nuoK (AQULUS_15590); NADH-quinone oxidoreductase subunit L: nuoL (AQULUS_15580); NADH-quinone oxidoreductase subunit M: nuoM (AQULUS_15570); NADH-quinone oxidoreductase subunit N: nuoN (AQULUS_15560).

Other genes on the map:
  petA (AQULUS_18730): Ubiquinol-cytochrome c reductase iron-sulfur subunit [K00411; EC 7.1.1.8]
  fbcH_2 (AQULUS_18720): Cytochrome b/c1 [K00412]
  fbcH_1 (AQULUS_18710): Cytochrome b/c1 [K00413]
  cyoE (AQULUS_18880): Protoheme IX farnesyltransferase [K02257; EC 2.5.1.141]
  cyoD (AQULUS_12910): Cytochrome bo(3) ubiquinol oxidase subunit 4 [K02300]
  ctaE_2 (AQULUS_18590): Cytochrome c oxidase subunit 3 [K02276; EC 7.1.1.9]
  ctaE_1 (AQULUS_12570): Cytochrome c oxidase subunit 3 [K02276; EC 7.1.1.9]
  ctaD_2 (AQULUS_18610): Cytochrome c oxidase subunit 1 [K02274; EC 7.1.1.9]
  ctaD_1 (AQULUS_12490): Cytochrome c oxidase subunit 1 [K02274; EC 7.1.1.9]
  ctaC_2 (AQULUS_18620): Cytochrome c oxidase subunit 2 [K02275; EC 7.1.1.9]
  ctaC_1 (AQULUS_12480): Cytochrome c oxidase subunit 2 [K02275; EC 7.1.1.9]
  ctaG_2 (AQULUS_18600): Cytochrome c oxidase assembly protein CtaG [K02258]
  ctaG_1 (AQULUS_12560): Cytochrome c oxidase assembly protein CtaG [K02258]
  ctaA (AQULUS_18870): Heme A synthase [K02259; EC 1.17.99.9]
  cyoC (AQULUS_12920): Cytochrome bo(3) ubiquinol oxidase subunit 3 [K02299]
  cyoB (AQULUS_12930): Cytochrome bo(3) ubiquinol oxidase subunit 1 [K02298; EC 7.1.1.3]
  cyoA (AQULUS_12940): Cytochrome bo(3) ubiquinol oxidase subunit 2 [K02297; EC 7.1.1.3]
  cydA (AQULUS_11770): Cytochrome bd ubiquinol oxidase subunit 1 [K00425; EC 7.1.1.7]
  cydB (AQULUS_11760): Cytochrome bd-I ubiquinol oxidase subunit 2 [K00426; EC 7.1.1.7]
  cydX (AQULUS_11750): Cytochrome bd-I ubiquinol oxidase subunit X [K00424; EC 7.1.1.7]
  atpA (AQULUS_19910): ATP synthase subunit alpha [K02111; EC 7.1.2.2, 7.2.2.1]
  atpD (AQULUS_19930): ATP synthase subunit beta [K02112; EC 7.1.2.2, 7.2.2.1]
  atpG (AQULUS_19920): ATP synthase gamma chain [K02115]
  atpH (AQULUS_19900): ATP synthase subunit delta [K02113]
  atpC (AQULUS_19940): ATP synthase epsilon chain [K02114]
  atpB (AQULUS_19870): ATP synthase subunit a [K02108]
  atpF (AQULUS_19890): ATP synthase subunit b [K02109]
  atpE (AQULUS_19880): ATP synthase subunit c [K02110]
  ppa (AQULUS_18930): Inorganic pyrophosphatase [K01507; EC 3.6.1.1]

Modules complete in this genome:
  Cytochrome bd ubiquinol oxidase (M00153)
  NADH:quinone oxidoreductase, prokaryotes (M00144)
  Succinate dehydrogenase, prokaryotes (M00149)
  Cytochrome bc1 complex respiratory unit (M00151)
  Cytochrome c oxidase, prokaryotes (M00155)
  Cytochrome o ubiquinol oxidase (M00417)
  F-type ATPase, prokaryotes and chloroplasts (M00157)
